Nitrogen metabolism in Cytospora chrysosperma

Class: Energy metabolism. Proteins placed by automatic annotation (unreviewed entries).

Member: glutamate synthase (NADH) (EC 1.4.1.14). Genes: VSDG_01052 (A0A423WLB2)
  2 L-glutamate + NAD(+) = L-glutamine + 2-oxoglutarate + NADH + H(+) [RHEA:13753]
